Proteasomal Pup-dependent pathway in Corynebacterium kutscheri

Class: Protein degradation. Proteins placed by automatic annotation (unreviewed entries).

Other members. Genes: pafA (UL82_05180, A0A0F6QZJ9), pup (UL82_05185, A0A0F6R1S4)
